EMBL GEMs Pseudonocardia autotrophica DSM 535: Glutamate metabolism
Organism: Pseudonocardia autotrophica DSM 535
6 reactions and 11 genes.
The model file names no subsystems; reactions are grouped by the subsystem or pathway that their identifiers have in BiGG, VMH, KEGG or MetaCyc, so a group may be only a fragment of its pathway.

1. Glutamine synthetase (GLNS), EC 6.3.1.2
   ATP + L-Glutamate + Ammonium => ADP + L-Glutamine + H+ + Phosphate  (cytosol)
   Genes: WP_085914720.1 or WP_085914726.1

2. Glutaminase (GLUN), EC 6.3.5.5
   L-Glutamine + H2O => L-Glutamate + Ammonium  (cytosol)
   Genes: WP_085912295.1 or WP_085912296.1 or WP_085916045.1

3. Glutamate Decarboxylase (GLUDC), EC 4.1.1.15
   L-Glutamate + H+ => 4-Aminobutanoate + CO2  (cytosol)
   Genes: WP_085913832.1

4. Glutamate dehydrogenase  NAD (GLUDxi), EC 1.4.1.4
   L-Glutamate + H2O + Nicotinamide adenine dinucleotide => 2-Oxoglutarate + H+ + Nicotinamide adenine dinucleotide - reduced + Ammonium  (cytosol)
   Genes: WP_085914687.1 or WP_085915668.1

5. Glutamate dehydrogenase (NADP) (GLUDy), EC 1.4.1.4
   L-Glutamate + H2O + Nicotinamide adenine dinucleotide phosphate <=> 2-Oxoglutarate + H+ + Nicotinamide adenine dinucleotide phosphate - reduced + Ammonium  (cytosol)
   Genes: WP_085912505.1 or WP_085914687.1

6. Glutamate synthase (NADPH) (GLUSy), EC 1.4.1.13
   2-Oxoglutarate + L-Glutamine + H+ + Nicotinamide adenine dinucleotide phosphate - reduced => 2 L-Glutamate + Nicotinamide adenine dinucleotide phosphate  (cytosol)
   Genes: WP_085913182.1 and WP_085913251.1

Genes: WP_085914720.1, WP_085914726.1, WP_085913832.1, WP_085914687.1, WP_085915668.1, WP_085912505.1, WP_085912295.1, WP_085912296.1, WP_085916045.1, WP_085913182.1, WP_085913251.1